Alternate Carbon Metabolism in Marinomonas fungiae JCM 18476
Subsystem of EMBL GEMs Marinomonas fungiae JCM 18476, a genome-scale metabolic model of Marinomonas fungiae JCM 18476. It holds 79 reactions and 69 genes.
The model file names no subsystems; reactions are grouped by the subsystem or pathway that their identifiers have in BiGG, VMH, KEGG or MetaCyc, so a group may be only a fragment of its pathway.

1. 2hh24dd hydratase (2HH24DDH1)
   H2O + 2-Hydroxyhepta-2-4-dienedioate → 2,4-Dihydroxyhept-2-enedioate  (cytosol)
   Genes: WP_055463090.1

2. 2,4-dihydroxyhept-2-ene-1,7-dioic acid aldolase (DHEDAA), EC 4.1.2.52
   2,4-Dihydroxyhept-2-enedioate → Pyruvate + Succinic semialdehyde  (cytosol)
   Genes: WP_055463091.1

3. Methylisocitrate lyase (MCITL2), EC 4.1.3.30
   Methylisocitrate ⇌ Pyruvate + Succinate  (cytosol)
   Genes: WP_055462293.1 or WP_055463951.1

4. 3-oxoacid CoA-transferase (Succinyl-CoA: 3-methylbutanoate) (OCOAT2r)
   Succinyl-CoA + 3-Methylbutanoic acid ⇌ Succinate + Isovaleryl-CoA  (cytosol)

5. 4-methyl-2-oxopentaoate dehydrogenase (ferredoxin) (VOR1b)
   4-Methyl-2-oxopentanoate + Coenzyme A + Ferredoxin (oxidized form 4:2) ⇌ CO2 + H+ + Isovaleryl-CoA + Ferredoxin (reduced form 4:2)  (cytosol)

6. Propanoyl-CoA: succinate CoA-transferase (PPCSCT), EC 2.8.3.1
   Propanoyl-CoA + Succinate → Propionate (n-C3:0) + Succinyl-CoA  (cytosol)
   Genes: WP_055463683.1

7. Acetate-CoA ligase (ADP-forming) (ACCOAL), EC 6.2.1.13
   ATP + Coenzyme A + Propionate (n-C3:0) → ADP + Phosphate + Propanoyl-CoA  (cytosol)
   Genes: WP_072242015.1

8. 2-methylcitrate synthase (MCITS), EC 2.3.3.5
   H2O + Oxaloacetate + Propanoyl-CoA → 2-Methylcitrate + Coenzyme A + H+  (cytosol)
   Genes: WP_055463950.1

9. 2-methylcitrate dehydratase (MCITD), EC 4.2.1.79
   2-Methylcitrate → Cis-2-Methylaconitate + H2O  (cytosol)
   Genes: WP_055463949.1

10. 2-methylisocitrate dehydratase (MICITDr), EC 4.2.1.99
   Cis-2-Methylaconitate + H2O ⇌ Methylisocitrate  (cytosol)
   Genes: WP_055462473.1 or WP_055463013.1

11. Phosphate acetyltransferase (PTA2), EC 2.3.1.8
   Phosphate + Propanoyl-CoA → Coenzyme A + Propanoyl phosphate  (cytosol)
   Genes: WP_055462394.1

12. Propionate kinase (PPAKr), EC 2.7.2.15
   ADP + Propanoyl phosphate ⇌ ATP + Propionate (n-C3:0)  (cytosol)
   Genes: WP_055462395.1

13. 3-(3-hydroxy-phenyl)propionate hydroxylase (3HPPPNH), EC 1.14.13.127
   3-(3-hydroxy-phenyl)propionate + H+ + Nicotinamide adenine dinucleotide - reduced + O2 → 3-(2,3-Dihydroxyphenyl)propanoate + H2O + Nicotinamide adenine dinucleotide  (cytosol)
   Genes: WP_055463106.1

14. 2,3-dihydroxypheylpropionate 1,2-dioxygenase (HPPPNDO), EC 1.13.11.16
   3-(2,3-Dihydroxyphenyl)propanoate + O2 → H+ + 2-Hydroxy-6-oxonona-2,4-diene-1,9-dioate  (cytosol)

15. 2-hydroxy-6-ketonona-2,4-dienedioic acid hydrolase (HKNDDH), EC 3.7.1.14
   H2O + 2-Hydroxy-6-oxonona-2,4-diene-1,9-dioate → H+ + 2-Oxopent-4-enoate + Succinate  (cytosol)
   Genes: WP_055461451.1

16. 2-oxopent-4-enoate hydratase (OP4ENH), EC 4.2.1.80
   H2O + 2-Oxopent-4-enoate → 4-Hydroxy-2-oxopentanoate  (cytosol)
   Genes: WP_055463090.1

17. Arabinose-5-phosphate isomerase (A5PISO), EC 5.3.1.13
   D-Ribulose 5-phosphate ⇌ D-Arabinose 5-phosphate  (cytosol)
   Genes: WP_055463769.1

18. Adenosine hydrolase (ADNUC), EC 3.2.2.8
   Adenosine + H2O → Adenine + D-Ribose  (cytosol)
   Genes: WP_055463274.1

19. Ribokinase (RBK), EC 2.7.1.15
   ATP + D-Ribose → ADP + H+ + Alpha-D-Ribose 5-phosphate  (cytosol)
   Genes: WP_055463275.1

20. Alcohol dehydrogenase (glycerol) (ALCD19), EC 1.1.1.72
   D-Glyceraldehyde + H+ + Nicotinamide adenine dinucleotide - reduced ⇌ Glycerol + Nicotinamide adenine dinucleotide  (cytosol)
   Genes: WP_055462156.1 or WP_055463764.1

21. Glycerol dehydrogenase (GLYCDx), EC 1.1.1.6
   Glycerol + Nicotinamide adenine dinucleotide → Dihydroxyacetone + H+ + Nicotinamide adenine dinucleotide - reduced  (cytosol)
   Genes: WP_055462971.1

22. Glycerol kinase (GLYK), EC 2.7.1.30
   ATP + Glycerol → ADP + Glycerol 3-phosphate + H+  (cytosol)
   Genes: WP_055463234.1

23. Glycerol-3-phosphate dehydrogenase (NADP) (G3PD2), EC 1.1.1.94
   Glycerol 3-phosphate + Nicotinamide adenine dinucleotide phosphate ⇌ Dihydroxyacetone phosphate + H+ + Nicotinamide adenine dinucleotide phosphate - reduced  (cytosol)
   Genes: WP_055462450.1

24. Alcohol dehydrogenase (butanol) (ALCD4), EC 1.1.1, 1.1.1.-
   Nicotinamide adenine dinucleotide + Butanol ⇌ Butanal + H+ + Nicotinamide adenine dinucleotide - reduced  (cytosol)
   Genes: WP_055462156.1

25. Aldehyde dehydrogenase (butanal, NAD) (ALDD4)
   Butanal + H2O + Nicotinamide adenine dinucleotide → Butyrate (n-C4:0) + 2 H+ + Nicotinamide adenine dinucleotide - reduced  (cytosol)
   Genes: WP_055463104.1

26. Aldehyde dehydrogenase (phenylacetaldehyde, NAD) (ALDD19xr), EC 1.2.1.5
   H2O + Nicotinamide adenine dinucleotide + Phenylacetaldehyde ⇌ 2 H+ + Nicotinamide adenine dinucleotide - reduced + Phenylacetic acid  (cytosol)
   Genes: WP_055463104.1

27. Aldehyde dehydrogenase (acetaldehyde, NAD) (ALDD2x), EC 1.2.1.5
   Acetaldehyde + H2O + Nicotinamide adenine dinucleotide → Acetate + 2 H+ + Nicotinamide adenine dinucleotide - reduced  (cytosol)
   Genes: WP_055461548.1 or WP_055461656.1 or WP_055462663.1 or WP_055462709.1 or WP_055463104.1

28. Aldehyde dehydrogenase (acetaldehyde, NADP) (ALDD2y), EC 1.2.1.5
   Acetaldehyde + H2O + Nicotinamide adenine dinucleotide phosphate → Acetate + 2 H+ + Nicotinamide adenine dinucleotide phosphate - reduced  (cytosol)
   Genes: WP_055461548.1

29. Aldehyde dehydrogenase (propanal, NADP) (ALDD3y)
   H2O + Nicotinamide adenine dinucleotide phosphate + Propanal → 2 H+ + Nicotinamide adenine dinucleotide phosphate - reduced + Propionate (n-C3:0)  (cytosol)
   Genes: WP_055461548.1

30. Allantoate amidohydrolase (ALLTAMH), EC 3.5.3.9
   Allantoate + 2 H+ + 2 H2O → CO2 + 2 Ammonium + (-)-Ureidoglycolate  (cytosol)
   Genes: WP_055462776.1

31. L-fucose isomerase (ARABDI), EC 5.3.1.3
   D Arabinose ⇌ D-Ribulose  (cytosol)
   Genes: WP_055464195.1

32. 3,5-cyclic-nucleotide phosphodiesterase (CDGUNPD)
   H2O + Cyclic diguanosine monophosphate → H+ + 5-Phosphoguanylyl(3->5)guanosine  (cytosol)
   Genes: WP_055461182.1 or WP_055461626.1 or WP_055461852.1 or WP_055462319.1 or WP_055462320.1 or WP_055463318.1 or WP_055463445.1 or WP_055463836.1 or WP_055463939.1 or WP_055464107.1

33. Cytidine hydrolase (CYTDH), EC 3.2.2.8
   Cytidine + H2O → Cytosine + D-Ribose  (cytosol)
   Genes: WP_055463274.1

34. D(-)-tartrate dehydratase (DTARTD), EC 4.2.1.81
   D-tartrate → H2O + Oxaloacetate  (cytosol)

35. Formyl-CoA Transferase (FORCT), EC 2.8.3.16
   Formyl-CoA + Oxalate ⇌ Formate + Oxalyl-CoA  (cytosol)
   Genes: WP_055463441.1 or WP_055464357.1

36. Fructose-1-phosphate kinase (FRUK), EC 2.7.1.56
   ATP + D-Fructose 1-phosphate → ADP + D-Fructose 1,6-bisphosphate + H+  (cytosol)

37. Glycerol-2-phosphate phosphatase (G2PP), EC 3.1.3.19
   Glycerol 2-phosphate + H2O → Glycerol + Phosphate  (cytosol)
   Genes: WP_055464149.1

38. Galactokinase (GALKr), EC 2.7.1.6
   ATP + D-Galactose ⇌ ADP + Alpha-D-Galactose 1-phosphate + H+  (cytosol)

39. Aldose-1-epimerase (GALM2pp), EC 5.1.3.3
   Beta D-Galactose → D-Galactose  (periplasm)
   Genes: WP_055463471.1

40. Gluconokinase (GNK), EC 2.7.1.12
   ATP + D-Gluconate → 6-Phospho-D-gluconate + ADP + H+  (cytosol)
   Genes: WP_055462325.1

41. Hydroxypyruvate reductase (NADH) (HPYRRx), EC 1.1.1.81
   H+ + Hydroxypyruvate + Nicotinamide adenine dinucleotide - reduced → (R)-Glycerate + Nicotinamide adenine dinucleotide  (cytosol)
   Genes: WP_055462029.1 or WP_055462152.1 or WP_055462321.1 or WP_055463377.1 or WP_055464333.1

42. Hydroxypyruvate reductase (NADPH) (HPYRRy), EC 1.1.1.81
   H+ + Hydroxypyruvate + Nicotinamide adenine dinucleotide phosphate - reduced → (R)-Glycerate + Nicotinamide adenine dinucleotide phosphate  (cytosol)
   Genes: WP_055462152.1

43. Ketoinositol reductase (INOSR)
   Myo-Inositol + Nicotinamide adenine dinucleotide phosphate ⇌ H+ + Nicotinamide adenine dinucleotide phosphate - reduced + 2-Inosose  (cytosol)
   Genes: WP_055461883.1 or WP_055463224.1

44. Lactaldehyde dehydrogenase (LCADi), EC 1.2.1.22
   H2O + L-Lactaldehyde + Nicotinamide adenine dinucleotide → 2 H+ + L-Lactate + Nicotinamide adenine dinucleotide - reduced  (cytosol)
   Genes: WP_055463104.1 or WP_055463764.1

45. Lacaldehyde reductase (S-propane-1,2-diol forming) (LCARS), EC 1.1.1.77
   H+ + L-Lactaldehyde + Nicotinamide adenine dinucleotide - reduced ⇌ (S)-Propane-1,2-diol + Nicotinamide adenine dinucleotide  (cytosol)
   Genes: WP_055463935.1

46. Maltodextrin glucosidase (maltoheptaose) (MLTG5), EC 3.2.1.20
   H2O + Maltoheptaose → D-Glucose + Maltohexaose  (cytosol)
   Genes: WP_055464406.1

47. Maltodextrin glucosidase (maltohexaose) (MLTG4), EC 3.2.1.20
   H2O + Maltohexaose → D-Glucose + Maltopentaose  (cytosol)
   Genes: WP_055464406.1

48. Maltodextrin glucosidase (maltopentaose) (MLTG3), EC 3.2.1.74
   H2O + Maltopentaose → D-Glucose + Maltotetraose  (cytosol)
   Genes: WP_055464406.1

49. Maltodextrin glucosidase (maltotetraose) (MLTG2)
   H2O + Maltotetraose → D-Glucose + Maltotriose  (cytosol)
   Genes: WP_055464406.1

50. Maltodextrin glucosidase (maltotriose) (MLTG1), EC 3.2.1.20
   H2O + Maltotriose → D-Glucose + Maltose  (cytosol)
   Genes: WP_055464406.1

51. Maltose trehalose isomerase (MTI), EC 5.4.99.16
   Trehalose ⇌ Maltose  (cytosol)
   Genes: WP_055461173.1

52. Ring 1,2-phenylacetyl-CoA epoxidase (NADPH) (PACCOAE)
   H+ + Nicotinamide adenine dinucleotide phosphate - reduced + O2 + Phenylacetyl-CoA → H2O + Nicotinamide adenine dinucleotide phosphate + Ring 1,2-epoxyphenylacetyl-CoA  (cytosol)

53. Ring 1,2-epoxyphenylacetyl-CoA isomerase (oxepin-CoA forming) (REPHACCOAI)
   Ring 1,2-epoxyphenylacetyl-CoA ⇌ 2-oxepin-2(3H)-ylideneacetyl-CoA  (cytosol)
   Genes: WP_055463256.1

54. Oxepin-CoA hydrolase/ 3-oxo-5,6-dehydrosuberyl-CoA semialdehyde dehydrogenase (NADP+) (OXCOAHDH)
   2-oxepin-2(3H)-ylideneacetyl-CoA + 2 H2O + Nicotinamide adenine dinucleotide phosphate → 3-oxo-5,6-dehydrosuberyl-CoA + 2 H+ + Nicotinamide adenine dinucleotide phosphate - reduced  (cytosol)
   Genes: WP_082443773.1

55. 3-oxo-5,6-dehydrosuberyl-CoA thiolase (OXDHCOAT), EC 2.3.1.223
   3-oxo-5,6-dehydrosuberyl-CoA + Coenzyme A → 2,3-dehydroadipyl-CoA + Acetyl-CoA  (cytosol)
   Genes: WP_055463256.1 and WP_055464360.1

56. 2,3-dehydroadipyl-CoA hydratase (DHACOAH), EC 4.2.1.17
   2,3-dehydroadipyl-CoA + H2O ⇌ (3S)-3-Hydroxyadipyl-CoA  (cytosol)
   Genes: WP_055464361.1

57. 3-hydroxyadipyl-CoA dehydrogenase (NAD+) (HADPCOADH3), EC 1.1.1.35
   (3S)-3-Hydroxyadipyl-CoA + Nicotinamide adenine dinucleotide ⇌ H+ + Nicotinamide adenine dinucleotide - reduced + 3-Oxoadipyl-CoA  (cytosol)

58. Phosphoglycolate phosphatase (PGLYCP), EC 3.1.3.18
   2-Phosphoglycolate + H2O → Glycolate + Phosphate  (cytosol)
   Genes: WP_055462995.1 or WP_055463851.1

59. Phosphoglucomutase (PGMT), EC 5.4.2.5
   D-Glucose 1-phosphate ⇌ D-Glucose 6-phosphate  (cytosol)
   Genes: WP_055462536.1 or WP_055462995.1

60. Phosphomannomutase (PMANM), EC 5.4.2.8
   D-Mannose 1-phosphate ⇌ D-Mannose 6-phosphate  (cytosol)
   Genes: WP_055461769.1

61. Sucrose hydrolyzing enzyme (SUCR), EC 3.2.1.48
   H2O + Sucrose → D-Fructose + D-Glucose  (cytosol)
   Genes: WP_055464406.1

62. Hexokinase (D-fructose:ATP) (HEX7), EC 2.7.1.4
   ATP + D-Fructose → ADP + D-Fructose 6-phosphate + H+  (cytosol)
   Genes: WP_055464405.1

63. Trehalose-phosphatase (TRE6PP), EC 3.1.3.12
   H2O + Alpha,alpha'-Trehalose 6-phosphate → Phosphate + Trehalose  (cytosol)
   Genes: WP_055462395.1

64. UDP-N-acetyl-D-galactosamine pyrophosphohydrolase (periplasm) (UACGALPpp), EC 3.6.1.45
   H2O + UDP-N-acetyl-D-galactosamine → N-Acetyl-D-galactosamine 1-phosphate + 2 H+ + UMP  (periplasm)
   Genes: WP_055464393.1

65. UDP-N-acetyl-D-glucosamine pyrophosphohydrolase (periplasm) (UACGAMPpp), EC 3.6.1.45
   H2O + UDP-N-acetyl-D-glucosamine → N-Acetyl-D-glucosamine 1-phosphate + 2 H+ + UMP  (periplasm)
   Genes: WP_055464393.1

66. UDPglucose 4-epimerase (UDPG4E), EC 5.1.3.2
   UDPglucose ⇌ UDPgalactose  (cytosol)
   Genes: WP_055461866.1

67. UDPgalactose pyrophosphohydrolase (UDPGALPpp), EC 3.6.1.45
   H2O + UDPgalactose → Alpha-D-Galactose 1-phosphate + 2 H+ + UMP  (periplasm)
   Genes: WP_055464393.1

68. UDPglucose pyrophosphohydrolase (UDPGPpp), EC 3.6.1.9
   H2O + UDPglucose → D-Glucose 1-phosphate + 2 H+ + UMP  (periplasm)
   Genes: WP_055464393.1

69. UDP-D-glucuronate pyrophosphohydrolase (periplasm) (UGLCURPpp)
   H2O + UDP-D-glucuronate → D-Glucuronate 1-phosphate + 2 H+ + UMP  (periplasm)
   Genes: WP_055464393.1

70. Uridine hydrolase (URIH), EC 3.2.2.3
   H2O + Uridine → D-Ribose + Uracil  (cytosol)
   Genes: WP_055463274.1

71. Xylose isomerase (XYLI1), EC 5.3.1.5
   D-Xylose ⇌ D-Xylulose  (cytosol)

72. Xylulokinase (XYLK), EC 2.7.1.17
   ATP + D-Xylulose → ADP + H+ + D-Xylulose 5-phosphate  (cytosol)
   Genes: WP_055463911.1

73. L-ribulose-phosphate 4-epimerase (RBP4E), EC 5.1.3.4
   L-Ribulose 5-phosphate ⇌ D-Xylulose 5-phosphate  (cytosol)
   Genes: WP_055462147.1

74. L-xylulokinase (XYLK2), EC 2.7.1.53
   ATP + L-Xylulose → ADP + H+ + L-Xylulose 5-phosphate  (cytosol)

75. L-xylulose 5-phosphate 3-epimerase (X5PL3E), EC 5.1.3.22
   L-Xylulose 5-phosphate → L-Ribulose 5-phosphate  (cytosol)

76. Gamma-glutamyl-gamma aminobutyric acid dehydrogenase (GGGABADr), EC 1.2.1.-
   Gamma-glutamyl-gamma-butyraldehyde + H2O + Nicotinamide adenine dinucleotide phosphate ⇌ Gamma-glutamyl-gamma aminobutyric acid + 2 H+ + Nicotinamide adenine dinucleotide phosphate - reduced  (cytosol)
   Genes: WP_055462709.1

77. Gamma-glutamyl-gamma-aminobutyric acid hydrolase (GGGABAH), EC 3.5.1.94
   Gamma-glutamyl-gamma aminobutyric acid + H2O → 4-Aminobutanoate + L-Glutamate  (cytosol)

78. Gamma glutamyl putrescine synthase (GGPTRCS), EC 6.3.1.11
   ATP + L-Glutamate + Putrescine → ADP + Gamma-glutamyl-putrescine + H+ + Phosphate  (cytosol)
   Genes: WP_055462705.1

79. Gamma glutamyl putrescine oxidase (GGPTRCO)
   Gamma-glutamyl-putrescine + H2O + O2 → Gamma-glutamyl-gamma-butyraldehyde + Hydrogen peroxide + Ammonium  (cytosol)
   Genes: WP_055462708.1